MapMan bin: Phytohormone action > brassinosteroid > perception and signal transduction > receptor complex > signalling protein kinase (BSK)
Species: Cucumis sativus
Database: MapMan bin assignment (MapMan store resource 536)
Identifier: 11.3.2.1.4
Parent bin: Phytohormone action > brassinosteroid > perception and signal transduction > receptor complex

Genes assigned to this bin (8):
- csav3_4g037140
- csav3_6g012760
- csav3_5g002850
- csav3_4g025850
- csav3_6g016540
- csav3_4g005980
- csav3_6g031680
- csav3_3g010190
